Regulon: Seita.3G014900 targets (part 4 of 4)
Species: Setaria italica
Database: PlantRegMap
Method: promoter scan with the factor's binding motif, no further support

Genes with the motif in their promoter, continued:
Seita.7G106100, Seita.7G032500, Seita.9G054800, Seita.8G171700, Seita.8G029800, Seita.2G405000, Seita.5G025800, Seita.4G087400, Seita.9G162300, Seita.6G124900, Seita.9G008400, Seita.9G207300, Seita.1G358100, Seita.9G304600, Seita.6G031300, Seita.2G224000, Seita.5G090700, Seita.4G138800, Seita.3G347200, Seita.3G339000, Seita.1G014500, Seita.2G218700, Seita.8G224000, Seita.5G437100, Seita.7G103400,
Seita.9G114000, Seita.2G287700, Seita.9G115200, Seita.6G136700, Seita.2G341100, Seita.3G355000, Seita.3G214400, Seita.7G130700, Seita.1G058900, Seita.9G246100, Seita.2G015200, Seita.3G173400, Seita.2G099400, Seita.2G205900, Seita.6G037100, Seita.7G304000, Seita.1G379400, Seita.4G041400, Seita.3G403200, Seita.2G259500, Seita.3G370200, Seita.5G151100, Seita.1G280800, Seita.8G083200, Seita.4G219300,
Seita.2G186800, Seita.7G320500, Seita.2G254400, Seita.3G348200, Seita.3G106900, Seita.6G127700, Seita.7G097800, Seita.7G328400, Seita.2G196200, Seita.5G417800, Seita.2G123100, Seita.7G306000, Seita.5G447900, Seita.1G244200, Seita.2G252900, Seita.5G064900, Seita.5G134400, Seita.5G035100, Seita.4G233900, Seita.7G225700, Seita.9G572800, Seita.2G335000, Seita.9G128000, Seita.8G215100, Seita.9G217700,
Seita.5G030300, Seita.8G138400, Seita.1G349900, Seita.9G082700, Seita.7G225100, Seita.9G267400, Seita.3G056700, Seita.9G282600, Seita.4G200400, Seita.6G238500, Seita.2G252100, Seita.2G113800, Seita.1G059200, Seita.3G312600, Seita.3G382500, Seita.9G123200, Seita.9G219200, Seita.2G172700, Seita.4G209600, Seita.1G138600, Seita.4G217200, Seita.7G224900, Seita.2G371700, Seita.9G037600, Seita.9G390700,
Seita.1G182600, Seita.4G254600, Seita.3G098000, Seita.2G088200, Seita.9G558700, Seita.2G131100, Seita.1G029500, Seita.5G335100, Seita.3G244000, Seita.5G279200, Seita.8G010700, Seita.2G084800, Seita.1G258700, Seita.7G075900, Seita.6G204600, Seita.2G399200, Seita.6G137400, Seita.1G156400, Seita.7G290800, Seita.4G015900, Seita.4G236600, Seita.7G034400, Seita.6G002900, Seita.3G398000, Seita.1G198600,
Seita.5G338800, Seita.4G284200, Seita.5G111800, Seita.1G347100, Seita.2G268400, Seita.1G369600, Seita.1G024800, Seita.5G230600, Seita.1G121300, Seita.9G255400, Seita.7G251300, Seita.9G186800, Seita.7G311900, Seita.2G214900, Seita.2G235900, Seita.5G438600, Seita.1G377900, Seita.5G340700, Seita.8G152600, Seita.7G188700, Seita.8G048600, Seita.3G048800, Seita.4G012000, Seita.6G035900, Seita.9G266700,
Seita.2G125700, Seita.1G151200, Seita.2G181100, Seita.4G062400, Seita.2G319600, Seita.6G016600, Seita.1G348500, Seita.1G228700, Seita.9G351900, Seita.3G292500, Seita.9G039000, Seita.3G282600, Seita.5G262600, Seita.7G308500, Seita.9G444700, Seita.2G200900, Seita.4G291600, Seita.9G368000, Seita.3G114000, Seita.6G129300, Seita.1G375800, Seita.9G312600, Seita.9G203600, Seita.2G248300, Seita.7G325400,
Seita.3G141900, Seita.2G354800, Seita.5G297300, Seita.1G272600, Seita.3G231700, Seita.3G035800, Seita.2G185000, Seita.2G008600, Seita.3G044200, Seita.5G393300, Seita.4G282800, Seita.1G159000, Seita.2G199900, Seita.1G067900, Seita.5G274800, Seita.1G049700, Seita.3G353200, Seita.1G126600, Seita.1G114300, Seita.J029700, Seita.4G005700, Seita.2G386900, Seita.2G442800, Seita.2G059900, Seita.4G257100,
Seita.6G001100, Seita.7G325000, Seita.3G241900, Seita.2G418500, Seita.6G204000, Seita.7G021500, Seita.5G198000, Seita.2G102400, Seita.1G207300, Seita.5G413200, Seita.7G217400, Seita.7G232600, Seita.3G092900, Seita.9G545000, Seita.2G141900, Seita.5G134500, Seita.6G130600, Seita.8G235800, Seita.3G070200, Seita.2G075400, Seita.2G141100, Seita.1G080300, Seita.6G154200, Seita.6G139800, Seita.3G071800,
Seita.9G184500, Seita.2G116200, Seita.6G017800, Seita.9G531900, Seita.6G012400, Seita.3G292100, Seita.8G061300, Seita.7G320900, Seita.1G324100, Seita.4G273700, Seita.5G121900, Seita.3G360300, Seita.1G195900, Seita.7G025700, Seita.9G172800, Seita.8G232500, Seita.3G052800, Seita.7G238100, Seita.8G102400, Seita.9G500600, Seita.2G183600, Seita.8G137500, Seita.9G431500, Seita.8G239500, Seita.6G036200,
Seita.1G046100, Seita.2G114600, Seita.2G319000, Seita.9G424300, Seita.9G471300, Seita.7G186000, Seita.2G390300, Seita.2G125000, Seita.9G307300, Seita.8G187600, Seita.2G304400, Seita.J031100, Seita.6G155300, Seita.2G222300, Seita.9G017200, Seita.9G361300, Seita.6G031800, Seita.8G058500, Seita.9G151500, Seita.4G176200, Seita.3G077200, Seita.5G223800, Seita.9G194200, Seita.7G292300, Seita.4G203300,
Seita.3G343700, Seita.8G063500, Seita.3G312800, Seita.9G039200, Seita.2G041800, Seita.1G197900, Seita.4G160600, Seita.2G314800, Seita.1G279200, Seita.2G062600, Seita.5G038900, Seita.6G228000, Seita.3G315800, Seita.8G015500, Seita.1G361800, Seita.8G078900, Seita.1G200100, Seita.6G024800, Seita.3G103900, Seita.1G378200, Seita.7G149200, Seita.7G068400, Seita.6G017600, Seita.2G327100, Seita.8G096600,
Seita.9G302800, Seita.7G305500, Seita.8G224100, Seita.5G185000, Seita.J023400, Seita.7G018800, Seita.9G207900, Seita.5G116900, Seita.3G081800, Seita.4G048100, Seita.8G074800, Seita.9G035700, Seita.5G412800, Seita.4G289800, Seita.1G105600, Seita.8G072100, Seita.7G011600, Seita.1G069200, Seita.7G081500, Seita.9G359100, Seita.8G039800, Seita.7G111600, Seita.4G252000, Seita.9G320000, Seita.1G220700,
Seita.6G089600, Seita.1G358700, Seita.5G152600, Seita.5G130900, Seita.6G177100, Seita.4G291200, Seita.9G277100, Seita.8G022800, Seita.3G323100, Seita.3G353700, Seita.9G161100, Seita.6G212500, Seita.2G105600, Seita.2G050800, Seita.9G017400, Seita.5G339800, Seita.6G214200, Seita.2G232700, Seita.1G248600, Seita.8G036600, Seita.1G345700, Seita.2G352300, Seita.9G152600, Seita.5G088700, Seita.4G255300,
Seita.3G036000, Seita.5G279700, Seita.5G470400, Seita.5G464200, Seita.9G263300, Seita.7G032700, Seita.1G323800, Seita.2G177200, Seita.4G027200, Seita.5G102500, Seita.7G008500, Seita.7G297700, Seita.2G237200, Seita.6G159800, Seita.2G059800, Seita.3G182100, Seita.2G168900, Seita.3G010200, Seita.3G354000, Seita.9G085800, Seita.5G292700, Seita.2G061000, Seita.6G002000, Seita.7G116100, Seita.9G117700,
Seita.1G143500, Seita.6G250800, Seita.6G020300, Seita.8G211100, Seita.2G304700, Seita.1G027600, Seita.7G298700, Seita.9G309600, Seita.3G296500, Seita.5G446600, Seita.5G061600, Seita.7G226500, Seita.9G408900, Seita.9G173000, Seita.4G188700, Seita.2G181300, Seita.2G405200, Seita.9G554200, Seita.6G187300, Seita.2G157800, Seita.2G103200, Seita.5G003600, Seita.9G396900, Seita.8G166300, Seita.3G291900,
Seita.8G129800, Seita.6G005500, Seita.6G029100, Seita.1G289900, Seita.1G192000, Seita.5G389600, Seita.9G025200, Seita.8G004100, Seita.9G387900, Seita.3G132800, Seita.8G173400, Seita.9G081700, Seita.2G438100, Seita.5G275200, Seita.7G057400, Seita.3G247900, Seita.8G250700, Seita.5G117900, Seita.5G069000, Seita.9G005200, Seita.5G345600, Seita.4G206600, Seita.3G374900, Seita.2G285000, Seita.4G227400,
Seita.3G260300, Seita.4G290400, Seita.5G033200, Seita.2G374600, Seita.7G334400, Seita.2G401000, Seita.9G551100, Seita.4G235500, Seita.2G136000, Seita.4G055900, Seita.2G334700, Seita.2G310000, Seita.5G127900, Seita.8G199800, Seita.7G169900, Seita.9G148600, Seita.5G277700, Seita.1G365900, Seita.1G226800, Seita.5G037700, Seita.1G025700, Seita.1G182700, Seita.J030500, Seita.4G177100, Seita.9G513900,
Seita.2G100600, Seita.9G052100, Seita.1G379600, Seita.3G157000, Seita.6G102000, Seita.7G311200, Seita.3G398500, Seita.5G422700, Seita.9G431100, Seita.5G258900, Seita.3G117000, Seita.6G126200, Seita.9G438900, Seita.8G238000, Seita.5G166100, Seita.5G258400, Seita.2G161400, Seita.8G020100, Seita.3G397100, Seita.9G351500, Seita.9G360400, Seita.5G091000, Seita.4G128900, Seita.5G092700, Seita.7G020400,
Seita.2G291800, Seita.4G077900, Seita.7G146700, Seita.8G128200, Seita.5G091100, Seita.5G080400, Seita.7G077900, Seita.5G376500, Seita.9G376100, Seita.9G440000, Seita.7G201500, Seita.2G146700, Seita.4G072100, Seita.7G013700, Seita.4G070400, Seita.9G286000, Seita.9G228100, Seita.1G284100, Seita.5G204900, Seita.9G232900, Seita.7G041900, Seita.7G069300, Seita.9G056700, Seita.4G165000, Seita.4G287500,
Seita.4G109600, Seita.9G510300, Seita.9G506000, Seita.2G009500, Seita.9G150800, Seita.2G377200, Seita.9G097300, Seita.3G090500, Seita.6G190500, Seita.8G167700, Seita.9G166300, Seita.7G044400, Seita.2G136700, Seita.5G428000, Seita.7G029700, Seita.1G107000, Seita.3G323000, Seita.7G019800, Seita.3G241100, Seita.5G183100, Seita.3G299600, Seita.9G362300, Seita.8G004900, Seita.9G254200, Seita.6G042800,
Seita.5G041700, Seita.4G174400, Seita.3G185500, Seita.9G360700, Seita.1G007900, Seita.2G286500, Seita.6G172400, Seita.8G003700, Seita.7G058400, Seita.7G138600, Seita.9G175300, Seita.1G020500, Seita.7G048000, Seita.3G282000, Seita.6G128900, Seita.2G384600, Seita.9G109700, Seita.3G288900, Seita.2G021800, Seita.1G059000, Seita.6G232100, Seita.9G444600, Seita.7G016600, Seita.5G081200, Seita.8G095300,
Seita.2G297100, Seita.8G035000, Seita.4G229400, Seita.5G396000, Seita.8G035500, Seita.5G106600, Seita.9G562500, Seita.5G373300, Seita.4G001000, Seita.8G019100, Seita.7G200300, Seita.5G242000, Seita.5G264900, Seita.2G336100, Seita.8G149000, Seita.6G233100, Seita.6G036000, Seita.3G150400, Seita.3G052100, Seita.6G218300, Seita.3G376100, Seita.1G041000, Seita.1G009700, Seita.1G103900, Seita.5G204200,
Seita.1G307500, Seita.4G103300, Seita.2G096100, Seita.2G335100, Seita.2G310400, Seita.6G230700, Seita.1G090800, Seita.7G084500, Seita.7G245800, Seita.1G240900, Seita.6G061700, Seita.2G187100, Seita.1G054000, Seita.2G200700, Seita.5G338400, Seita.1G318300, Seita.3G056300, Seita.8G161800, Seita.2G046100, Seita.9G498900, Seita.5G090400, Seita.1G156100, Seita.9G466000, Seita.3G400500, Seita.3G404900,
Seita.3G299000, Seita.7G280500, Seita.4G159800, Seita.5G464600, Seita.7G037900, Seita.1G298800, Seita.2G435300, Seita.5G402600, Seita.9G185100, Seita.5G036000, Seita.3G125500, Seita.2G212400, Seita.1G239200, Seita.7G109300, Seita.5G293300, Seita.1G290500, Seita.2G404000, Seita.1G245900, Seita.4G148200, Seita.9G225500, Seita.3G230800, Seita.1G010400, Seita.8G087400, Seita.7G100300, Seita.9G131100,
Seita.9G466400, Seita.7G064800, Seita.3G397500, Seita.8G177800, Seita.2G185800, Seita.8G169300, Seita.6G055200, Seita.6G075300, Seita.1G040900, Seita.3G099700, Seita.9G261400, Seita.4G016300, Seita.5G411100, Seita.4G037100, Seita.8G115800, Seita.2G098300, Seita.6G248900, Seita.5G264800, Seita.3G128000, Seita.5G468000, Seita.4G242700, Seita.7G216700, Seita.9G256500, Seita.3G271500, Seita.8G047300,
Seita.9G029400, Seita.9G043100, Seita.3G252500, Seita.2G259600, Seita.1G189300, Seita.5G378400, Seita.9G242700, Seita.9G313100, Seita.1G287200, Seita.9G065300, Seita.5G109500, Seita.6G022500, Seita.8G232600, Seita.7G111700, Seita.2G113000, Seita.1G175700, Seita.5G191700, Seita.7G334100, Seita.6G102500, Seita.9G455800, Seita.1G005700, Seita.1G071900, Seita.7G163400, Seita.2G212200, Seita.9G245300,
Seita.2G200400, Seita.8G211700, Seita.2G153100, Seita.9G486200, Seita.4G290200, Seita.8G053800, Seita.3G344000, Seita.8G058400, Seita.9G170400, Seita.3G269100, Seita.9G452700, Seita.2G017200, Seita.2G143900, Seita.7G086400, Seita.2G399900, Seita.1G066400, Seita.1G183800, Seita.4G283300, Seita.6G174800, Seita.1G035100, Seita.1G255400, Seita.1G060900, Seita.2G067200, Seita.7G149300, Seita.2G120900,
Seita.4G290700, Seita.9G005000, Seita.8G217600, Seita.9G056300, Seita.5G042900, Seita.6G199400, Seita.4G024700, Seita.7G062200, Seita.6G186900, Seita.5G094500, Seita.1G138400, Seita.6G184000, Seita.9G260000, Seita.3G019300, Seita.5G174200, Seita.5G214500, Seita.5G012700, Seita.9G479100, Seita.5G188600, Seita.7G313700, Seita.2G282100, Seita.9G236400, Seita.7G050100, Seita.5G098300, Seita.4G281700,
Seita.3G083800, Seita.3G337100, Seita.1G064200, Seita.5G232700, Seita.3G061300, Seita.8G105500, Seita.5G318700, Seita.4G168100, Seita.9G055000, Seita.7G176800, Seita.9G398200, Seita.1G134000, Seita.4G226900, Seita.4G240400, Seita.2G160000, Seita.5G277300, Seita.3G192600, Seita.5G099200, Seita.6G215100, Seita.9G524500, Seita.7G015800, Seita.5G335600, Seita.5G104500, Seita.7G316600, Seita.1G061200,
Seita.3G363400, Seita.4G183100, Seita.5G056100, Seita.7G127400, Seita.7G027700, Seita.3G366100, Seita.7G132700, Seita.4G240300, Seita.4G285700, Seita.9G507700, Seita.3G295600, Seita.6G187700, Seita.7G069400, Seita.9G053300, Seita.4G234700, Seita.1G115500, Seita.2G360100, Seita.3G378900, Seita.6G225400, Seita.6G164100, Seita.1G305800, Seita.3G196500, Seita.6G100100, Seita.6G222400, Seita.5G160400,
Seita.1G370100, Seita.1G090500, Seita.6G231900, Seita.7G108600, Seita.3G372300, Seita.1G128400, Seita.7G082800, Seita.3G113200, Seita.6G172500, Seita.9G061300, Seita.4G102800, Seita.6G147500, Seita.4G035600, Seita.9G395200, Seita.5G219900, Seita.4G091600, Seita.7G025900, Seita.8G244200, Seita.2G286600, Seita.4G195000, Seita.5G410500, Seita.4G025900, Seita.4G108700, Seita.2G224500, Seita.4G017200,
Seita.1G008700, Seita.2G029000, Seita.9G352000, Seita.8G075200, Seita.6G214400, Seita.9G191700, Seita.1G069300, Seita.5G180700, Seita.4G270700, Seita.9G080300, Seita.4G172900, Seita.9G008200, Seita.4G197600, Seita.5G428700, Seita.7G098300, Seita.3G281700, Seita.9G384200, Seita.9G346100, Seita.4G024100, Seita.5G343200, Seita.2G391200, Seita.2G183200, Seita.1G172700, Seita.9G177200, Seita.4G042400,
Seita.4G217500, Seita.3G078100, Seita.7G074100, Seita.9G184400, Seita.3G286100, Seita.2G142200, Seita.8G148700, Seita.4G042300, Seita.1G190200, Seita.9G082800, Seita.4G243000, Seita.2G369000, Seita.6G008100, Seita.1G158900, Seita.3G298500, Seita.1G118200, Seita.9G378900, Seita.3G248200, Seita.9G430400, Seita.8G044900, Seita.1G088800, Seita.9G300500, Seita.8G236300, Seita.5G043900, Seita.7G033800,
Seita.7G110300, Seita.3G408400, Seita.1G213800, Seita.9G182800, Seita.9G127900, Seita.9G326500, Seita.5G121300, Seita.2G075500, Seita.7G046000, Seita.9G182000, Seita.3G017700, Seita.7G053800, Seita.1G001600, Seita.9G525600, Seita.6G222700, Seita.4G268400, Seita.9G140900, Seita.9G122900, Seita.5G086100, Seita.9G030400, Seita.1G233300, Seita.1G167400, Seita.3G076700, Seita.7G128900, Seita.2G020300,
Seita.4G054100, Seita.7G318700, Seita.1G229700, Seita.3G241400, Seita.9G377800, Seita.J011300, Seita.8G059100, Seita.8G132600, Seita.7G009200, Seita.9G400400, Seita.2G108000, Seita.3G096300, Seita.1G113200, Seita.2G392600, Seita.2G127000, Seita.9G217900, Seita.3G199600, Seita.1G016200, Seita.9G479000, Seita.9G490700, Seita.3G161500, Seita.6G253400, Seita.9G381900, Seita.3G221800, Seita.9G152900,
Seita.3G090700, Seita.9G159100, Seita.6G069000, Seita.6G110600, Seita.7G178800, Seita.8G122100, Seita.9G209400, Seita.1G123900, Seita.4G132700, Seita.2G176400, Seita.3G388300, Seita.8G083600, Seita.1G286800, Seita.1G169200, Seita.3G295400, Seita.9G446800, Seita.6G010300, Seita.3G031800, Seita.2G413400, Seita.1G012300, Seita.6G009100, Seita.5G382400, Seita.1G158100, Seita.6G112300, Seita.7G093700,
Seita.1G202000, Seita.4G196500, Seita.3G111700, Seita.5G250200, Seita.1G374900, Seita.9G309900, Seita.3G404500, Seita.7G139900, Seita.7G263800, Seita.5G440300, Seita.5G151200, Seita.2G442300, Seita.3G118900, Seita.9G009400, Seita.5G208600, Seita.3G216700, Seita.6G011100, Seita.7G248200, Seita.6G015600, Seita.5G334200, Seita.2G399300, Seita.3G222700, Seita.4G176600, Seita.1G243800, Seita.9G103000,
Seita.7G311300, Seita.3G233600, Seita.6G232600, Seita.9G448500, Seita.5G193800, Seita.7G156700, Seita.9G333100, Seita.2G166700, Seita.3G035500, Seita.2G003200, Seita.3G073500, Seita.6G171100, Seita.5G447000, Seita.1G095200, Seita.9G390900, Seita.3G375600, Seita.9G579500, Seita.4G233600, Seita.4G150300, Seita.2G384100, Seita.1G249900, Seita.7G070500, Seita.6G236600, Seita.9G369200, Seita.9G418700,
Seita.1G012100, Seita.4G291100, Seita.9G490000, Seita.6G013900, Seita.8G041200, Seita.5G158000, Seita.4G098900, Seita.6G093700, Seita.5G199300, Seita.7G131200, Seita.6G244600, Seita.2G004600, Seita.7G308400, Seita.4G184600, Seita.8G132400, Seita.2G270700, Seita.8G213400, Seita.9G131900, Seita.2G370900, Seita.9G280000, Seita.1G277600, Seita.7G005200, Seita.1G322200, Seita.9G227800, Seita.5G282700,
Seita.4G100400, Seita.9G439700, Seita.2G015600, Seita.3G002800, Seita.9G055900, Seita.9G296600, Seita.2G159100, Seita.8G231300, Seita.2G234600, Seita.5G282300, Seita.1G175200, Seita.5G176100, Seita.4G290100, Seita.9G267900, Seita.5G152200, Seita.5G437300, Seita.4G201000, Seita.8G060000, Seita.6G191100, Seita.9G026700, Seita.5G041100, Seita.2G123000, Seita.3G377000, Seita.5G378300, Seita.7G266900,
Seita.1G144500, Seita.2G421700, Seita.6G237200, Seita.7G011500, Seita.9G465800, Seita.8G124700, Seita.9G176000, Seita.J011900, Seita.1G026900, Seita.7G150200, Seita.4G093000, Seita.9G022100, Seita.8G041000, Seita.7G216200, Seita.5G023200, Seita.3G070900, Seita.3G224900, Seita.3G280900, Seita.9G291800, Seita.8G044400, Seita.7G244000, Seita.5G269600, Seita.9G360100, Seita.8G025200, Seita.5G374600,
Seita.4G270500, Seita.9G282000, Seita.1G346500, Seita.9G038900, Seita.1G087200, Seita.2G105400, Seita.3G118700, Seita.9G123000, Seita.2G058800, Seita.1G179600, Seita.5G320900, Seita.2G203000, Seita.4G168600, Seita.5G224400, Seita.6G245100, Seita.4G286900, Seita.5G343100, Seita.5G052500, Seita.3G226100, Seita.1G232400, Seita.5G343300, Seita.9G349000, Seita.9G491600, Seita.6G014600, Seita.3G128100,
Seita.9G340800, Seita.5G394500, Seita.2G436700, Seita.1G346700, Seita.1G014000, Seita.9G018900, Seita.9G477000, Seita.9G520100, Seita.3G343500, Seita.9G270900, Seita.4G092100, Seita.6G049500, Seita.2G283000, Seita.5G371400, Seita.8G182600, Seita.1G362300, Seita.7G091800, Seita.1G012400, Seita.2G285100, Seita.6G095300, Seita.7G149000, Seita.9G244500, Seita.5G011900, Seita.4G183000, Seita.7G309100,
Seita.9G350900, Seita.9G047300, Seita.7G274900, Seita.9G027400, Seita.2G331100, Seita.9G573400, Seita.6G027800, Seita.2G198700, Seita.1G291300, Seita.9G119400, Seita.5G022600, Seita.9G234100, Seita.9G474200, Seita.4G140900, Seita.1G046500, Seita.3G140700, Seita.7G221200, Seita.5G263300, Seita.3G084600, Seita.2G172100, Seita.8G171000, Seita.9G128300, Seita.6G055100, Seita.9G168000, Seita.9G359500,
Seita.7G013100, Seita.5G192300, Seita.3G126100, Seita.1G132800, Seita.9G304000, Seita.7G082400, Seita.9G256300, Seita.7G183200, Seita.6G078600, Seita.7G044900, Seita.5G375300, Seita.9G164300, Seita.5G012900, Seita.9G189700, Seita.9G221000, Seita.4G011600, Seita.2G183900, Seita.9G469900, Seita.J001800, Seita.9G154600, Seita.7G220800, Seita.4G125600, Seita.6G222100, Seita.5G201800, Seita.2G414000,
Seita.5G357700, Seita.6G110000, Seita.2G103700, Seita.1G222500, Seita.4G224700, Seita.7G299400, Seita.7G010300, Seita.9G516200, Seita.2G099700, Seita.9G142100, Seita.7G114300, Seita.3G053600, Seita.9G231600, Seita.9G406400, Seita.5G018400, Seita.4G155700, Seita.1G031700, Seita.9G310200, Seita.7G203100, Seita.9G527400, Seita.2G064400, Seita.9G530200, Seita.3G269200, Seita.5G178800, Seita.6G088000,
Seita.6G018300, Seita.9G105100, Seita.3G060000, Seita.7G306800, Seita.5G006000, Seita.1G351900, Seita.7G252600, Seita.7G329200, Seita.4G028000, Seita.2G024300, Seita.7G050000, Seita.9G063800, Seita.8G034400, Seita.4G139100, Seita.9G031500, Seita.9G404900, Seita.2G137100, Seita.2G030000, Seita.8G060600, Seita.6G122900, Seita.9G385600, Seita.7G097600, Seita.4G074900, Seita.8G040500, Seita.5G369700,
Seita.5G119600, Seita.7G226000, Seita.9G059600, Seita.2G166100, Seita.2G240200, Seita.5G047300, Seita.7G131800, Seita.5G246500, Seita.3G128900, Seita.1G281600, Seita.1G163800, Seita.9G078000, Seita.4G259500, Seita.4G012400, Seita.8G028100, Seita.9G317700, Seita.2G209700, Seita.8G177700, Seita.2G026200, Seita.2G105000, Seita.1G372200, Seita.6G057900, Seita.2G391400, Seita.5G207200, Seita.2G107500,
Seita.5G359500, Seita.1G297000, Seita.9G160000, Seita.7G330600, Seita.9G391400, Seita.7G165800, Seita.1G191700, Seita.1G011900, Seita.8G025600, Seita.8G046000, Seita.5G132500, Seita.3G088000, Seita.3G073000, Seita.5G195600, Seita.4G048400, Seita.5G119700, Seita.2G117800, Seita.2G195600, Seita.9G300400, Seita.1G199400, Seita.2G191700, Seita.3G192800, Seita.5G093900, Seita.9G111800, Seita.4G228900,
Seita.4G197200, Seita.7G316500, Seita.1G151300, Seita.5G277100, Seita.7G199100, Seita.2G003700, Seita.3G041300, Seita.6G120500, Seita.4G034300, Seita.6G206100, Seita.3G088200, Seita.5G234400, Seita.6G171200, Seita.9G310300, Seita.3G273200, Seita.9G015900, Seita.2G160400, Seita.9G454600, Seita.9G460000, Seita.7G144500, Seita.6G251000, Seita.9G399600, Seita.1G146600, Seita.1G162900, Seita.4G119900,
Seita.7G243500, Seita.9G442900, Seita.1G258400, Seita.5G016400, Seita.4G003700, Seita.9G284400, Seita.2G091300, Seita.6G177800, Seita.9G442500, Seita.4G093200, Seita.8G208700, Seita.9G027900, Seita.8G064600, Seita.5G448300, Seita.5G245000, Seita.3G125400, Seita.4G131500, Seita.2G431300, Seita.1G225300, Seita.2G020500, Seita.1G002900, Seita.2G123200, Seita.6G129200, Seita.9G271200, Seita.9G139500,
Seita.7G064200, Seita.1G056900, Seita.6G007100, Seita.9G511400, Seita.1G190100, Seita.5G378900, Seita.7G220600, Seita.7G092800, Seita.9G079800, Seita.3G271100, Seita.J025000, Seita.3G329900, Seita.8G175900, Seita.9G461100, Seita.3G382800, Seita.2G268800, Seita.3G328300, Seita.7G068000, Seita.6G119800, Seita.3G387500, Seita.6G113300, Seita.3G010100, Seita.3G116800, Seita.9G318200, Seita.7G274500,
Seita.4G066100, Seita.4G212800, Seita.5G182500, Seita.4G131200, Seita.5G396600, Seita.7G258900, Seita.5G243800, Seita.9G559700, Seita.6G016200, Seita.6G073900, Seita.5G226200, Seita.9G414800, Seita.1G061900, Seita.2G444400, Seita.3G407300, Seita.2G148000, Seita.9G046000, Seita.9G505200, Seita.5G169200, Seita.7G093000, Seita.2G152000, Seita.2G438300, Seita.1G156900, Seita.6G224300, Seita.1G190500,
Seita.1G193600, Seita.3G234600, Seita.3G335300, Seita.8G207400, Seita.6G131200, Seita.7G311800, Seita.9G515700, Seita.1G320000, Seita.3G342200, Seita.3G295000, Seita.7G124700, Seita.9G003200, Seita.8G231700, Seita.2G357800, Seita.3G046500, Seita.6G209100, Seita.4G289700, Seita.4G234300, Seita.8G067700, Seita.2G039000, Seita.7G021600, Seita.7G065200, Seita.9G401000, Seita.3G333800, Seita.1G018300,
Seita.2G024000, Seita.8G020400, Seita.7G058800, Seita.1G083100, Seita.9G421900, Seita.9G115700, Seita.1G213200, Seita.5G274100, Seita.2G051900, Seita.3G265100, Seita.8G120200, Seita.3G341800, Seita.3G252900, Seita.9G324400, Seita.8G080100, Seita.5G468300, Seita.1G342600, Seita.6G053800, Seita.3G189200, Seita.1G364300, Seita.5G342700, Seita.6G029600, Seita.5G463100, Seita.5G046300, Seita.9G022000,
Seita.8G250300, Seita.6G034100, Seita.9G086700, Seita.5G428900, Seita.4G240500, Seita.3G349600, Seita.2G378300, Seita.6G001400, Seita.4G042200, Seita.9G443000, Seita.6G254200, Seita.3G276600, Seita.1G342400, Seita.5G199500, Seita.9G482000, Seita.8G128500, Seita.8G213800, Seita.8G092300, Seita.7G285100, Seita.7G078300, Seita.9G190100, Seita.4G134300, Seita.7G228600, Seita.4G045200, Seita.2G391000,
Seita.1G188300, Seita.6G017300, Seita.2G273000, Seita.7G309800, Seita.4G271400, Seita.7G241500, Seita.9G538000, Seita.5G384300, Seita.1G047800, Seita.2G041400, Seita.3G037200, Seita.9G229400, Seita.5G244500, Seita.1G029300, Seita.7G260100, Seita.5G365000, Seita.9G497200, Seita.7G006000, Seita.J012200, Seita.5G071000, Seita.9G284600, Seita.4G188300, Seita.4G051700, Seita.9G310600, Seita.1G098300,
Seita.9G251100, Seita.3G089300, Seita.1G361300, Seita.8G156500, Seita.9G269600, Seita.9G012800, Seita.4G212200, Seita.2G435600, Seita.9G055200, Seita.9G144600, Seita.9G326800, Seita.7G244500, Seita.3G019000, Seita.5G442700, Seita.9G261800, Seita.8G006800, Seita.3G382700, Seita.9G380900, Seita.3G227900, Seita.2G433800, Seita.9G135300, Seita.7G290900, Seita.6G161200, Seita.1G271100, Seita.9G427800,
Seita.5G238400, Seita.9G556100, Seita.2G019200, Seita.4G193700, Seita.9G375400, Seita.9G051900, Seita.2G136300, Seita.9G411500, Seita.2G337400, Seita.1G363100, Seita.9G367600, Seita.3G359100, Seita.4G232900, Seita.3G338800, Seita.3G037100, Seita.3G127300, Seita.5G020200, Seita.3G292400, Seita.1G125500, Seita.9G231500, Seita.2G402400, Seita.3G317800, Seita.3G198700, Seita.9G294700, Seita.4G084200,
Seita.9G097200, Seita.9G389700, Seita.2G412000, Seita.9G138500, Seita.3G315900, Seita.4G013200, Seita.8G149600, Seita.6G155200, Seita.8G044300, Seita.4G244500, Seita.9G370500, Seita.5G162700, Seita.1G101000, Seita.1G241900, Seita.5G106000, Seita.9G327000, Seita.6G095400, Seita.4G239400, Seita.9G133500, Seita.9G025800, Seita.9G452900, Seita.6G079700, Seita.3G335000, Seita.2G087800, Seita.6G062500,
Seita.7G237100, Seita.3G158300, Seita.2G376600, Seita.5G299200, Seita.4G129300, Seita.2G120300, Seita.8G094900, Seita.5G347600, Seita.3G044100, Seita.9G105500, Seita.2G067300, Seita.2G119500, Seita.1G064500, Seita.1G002000, Seita.5G369400, Seita.6G127400, Seita.9G158100, Seita.4G031300, Seita.4G181000, Seita.5G191900, Seita.7G006100, Seita.5G461700, Seita.1G352700, Seita.2G434500, Seita.9G169700,
Seita.1G227100, Seita.3G158500, Seita.9G179500, Seita.5G138100, Seita.9G373900, Seita.9G344300, Seita.5G278100, Seita.9G571900, Seita.7G174600, Seita.7G035700, Seita.9G384900, Seita.7G104700, Seita.3G242500, Seita.3G180600, Seita.2G023800, Seita.6G103700, Seita.4G012600, Seita.2G023700, Seita.4G007400, Seita.9G166900, Seita.7G141800, Seita.4G199200, Seita.8G110900, Seita.4G178500, Seita.3G158900,
Seita.9G289000, Seita.2G139500, Seita.2G095000, Seita.6G218900, Seita.3G146100, Seita.9G479200, Seita.8G039900, Seita.9G429900, Seita.7G125600, Seita.9G073200, Seita.2G095700, Seita.9G461300, Seita.1G201800, Seita.8G017800, Seita.5G144400, Seita.7G243700, Seita.1G283200, Seita.7G004900, Seita.7G219300, Seita.8G009000, Seita.7G157500, Seita.7G296800, Seita.7G089800, Seita.5G204400, Seita.9G311100,
Seita.4G185400, Seita.3G359000, Seita.7G200000, Seita.5G103200, Seita.9G088500, Seita.1G354600, Seita.9G427600, Seita.1G011100, Seita.1G291200, Seita.1G026600, Seita.1G290100, Seita.2G204500, Seita.5G272500, Seita.9G529200, Seita.3G010500, Seita.1G290000, Seita.9G355200, Seita.2G023600, Seita.6G211000, Seita.9G038300, Seita.1G120400, Seita.4G063600, Seita.2G083600, Seita.5G154500, Seita.7G267000,
Seita.9G308700, Seita.4G287900, Seita.4G014000, Seita.3G302400, Seita.4G065700, Seita.5G213600, Seita.2G117700, Seita.5G426800, Seita.8G253100, Seita.6G088200, Seita.9G263900, Seita.2G341900, Seita.9G063900, Seita.5G195500, Seita.4G176700, Seita.4G098200, Seita.6G048500, Seita.2G437400, Seita.5G184900, Seita.5G337600, Seita.3G001100, Seita.5G021000, Seita.8G050400, Seita.9G434100, Seita.2G117400,
Seita.5G325600, Seita.9G429300, Seita.2G181800, Seita.J026800, Seita.2G138100, Seita.7G264300, Seita.6G017400, Seita.8G181700, Seita.7G015600, Seita.3G368800, Seita.9G088900, Seita.5G096800, Seita.5G023500, Seita.9G472800, Seita.3G291700, Seita.6G033700, Seita.8G195700, Seita.1G278700, Seita.6G072100, Seita.1G373700, Seita.9G193800, Seita.5G119000, Seita.9G051300, Seita.3G389400, Seita.2G299900,
Seita.7G042100, Seita.9G297000, Seita.4G259000, Seita.8G097400, Seita.3G286900, Seita.6G236500, Seita.5G271700, Seita.8G201700, Seita.9G110500, Seita.5G013300, Seita.4G195400, Seita.1G222900, Seita.4G013600, Seita.9G254100, Seita.6G236400, Seita.9G379400, Seita.6G067500, Seita.9G022600, Seita.3G029500, Seita.5G131700, Seita.7G180700, Seita.7G038700, Seita.2G000600, Seita.3G259300, Seita.2G066700,
Seita.7G116700, Seita.9G032500, Seita.9G434700, Seita.3G002400, Seita.3G113400, Seita.1G019400, Seita.5G429400, Seita.6G246200, Seita.5G193400, Seita.1G174800, Seita.1G370300, Seita.9G163400, Seita.5G321200, Seita.2G439000, Seita.4G178100, Seita.2G138800, Seita.3G261100, Seita.1G333000, Seita.9G388500, Seita.8G203500, Seita.5G032000, Seita.1G244600, Seita.1G102100, Seita.9G480500, Seita.1G273800,
Seita.9G183200, Seita.7G335600, Seita.5G181800, Seita.5G311700, Seita.8G140600, Seita.6G117900, Seita.6G153000, Seita.9G200800, Seita.8G059400, Seita.1G088400, Seita.3G391600, Seita.9G166500, Seita.4G148400, Seita.7G307100, Seita.7G283800, Seita.2G264900, Seita.6G084100, Seita.9G335400, Seita.7G241400, Seita.5G041200, Seita.9G579200, Seita.2G358800, Seita.5G086900, Seita.9G180300, Seita.4G011000,
Seita.7G075000, Seita.5G447100, Seita.2G238200, Seita.1G048500, Seita.9G516000, Seita.4G252800, Seita.1G033300, Seita.3G154600, Seita.2G280400, Seita.9G202100, Seita.7G083200, Seita.4G288100, Seita.7G026300, Seita.5G300600, Seita.8G087000, Seita.2G138900, Seita.5G001700, Seita.6G060800, Seita.3G180300, Seita.9G160700, Seita.9G048300
